Pathway: Valine, leucine and isoleucine biosynthesis - Massilia varians
KEGG pathway mvar00290
Organism: Massilia varians (Prokaryotes > Bacteria > Betaproteobacteria > Massilia)
Derived from the reference map by orthology, which does not show that the pathway is active here.
Class: Metabolism > Amino acid metabolism

## Valine/isoleucine biosynthesis, pyruvate => valine / 2-oxobutanoate => isoleucine (module M00019, complete in this genome)
1. Pyruvate => (S)-2-Acetolactate. (S)-2-Acetolactate + CO2 <=> 2 Pyruvate (R00226, EC 2.2.1.6). Catalysed by acetolactate synthase I/II/III large subunit: MasN3_12240, ilvI (MasN3_36190); acetolactate synthase I/III small subunit: ilvH (MasN3_36180).
2. (S)-2-Acetolactate <=> 3-Hydroxy-3-methyl-2-oxobutanoic acid (R05071, EC 1.1.1.86). Catalysed by ketol-acid reductoisomerase: ilvC_1 (MasN3_12760), ilvC_2 (MasN3_36170).
3. 3-Hydroxy-3-methyl-2-oxobutanoic acid <=> (R)-2,3-Dihydroxy-3-methylbutanoate. (R)-2,3-Dihydroxy-3-methylbutanoate + NADP+ <=> 3-Hydroxy-3-methyl-2-oxobutanoic acid + NADPH + H+ (R04440, EC 1.1.1.86). Catalysed by ketol-acid reductoisomerase: ilvC_1, ilvC_2.
  Alternative to steps 2-3: (S)-2-Acetolactate => (R)-2,3-Dihydroxy-3-methylbutanoate. (R)-2,3-Dihydroxy-3-methylbutanoate + NADP+ <=> (S)-2-Acetolactate + NADPH + H+ (R04439, EC 1.1.1.86). Catalysed by ketol-acid reductoisomerase: ilvC_1, ilvC_2.
4. (R)-2,3-Dihydroxy-3-methylbutanoate => 3-Methyl-2-oxobutanoic acid. (R)-2,3-Dihydroxy-3-methylbutanoate <=> 3-Methyl-2-oxobutanoic acid + H2O (R04441, EC 4.2.1.9). Catalysed by dihydroxy-acid dehydratase: ilvD1 (MasN3_44890).
5. 3-Methyl-2-oxobutanoic acid => L-Valine. L-Valine + 2-Oxoglutarate <=> 3-Methyl-2-oxobutanoic acid + L-Glutamate (R01214, EC 2.6.1.42). Catalysed by branched-chain amino acid aminotransferase: MasN3_19000.
6. New starting compound: 2-Oxobutanoate => (S)-2-Aceto-2-hydroxybutanoate. Pyruvate + 2-Oxobutanoate <=> (S)-2-Aceto-2-hydroxybutanoate + CO2 (R08648, EC 2.2.1.6). Catalysed by acetolactate synthase I/II/III large subunit: MasN3_12240, ilvI; acetolactate synthase I/III small subunit: ilvH.
7. (S)-2-Aceto-2-hydroxybutanoate <=> (R)-3-Hydroxy-3-methyl-2-oxopentanoate (R05069, EC 1.1.1.86). Catalysed by ketol-acid reductoisomerase: ilvC_1, ilvC_2.
8. (R)-3-Hydroxy-3-methyl-2-oxopentanoate <=> (R)-2,3-Dihydroxy-3-methylpentanoate. (R)-2,3-Dihydroxy-3-methylpentanoate + NADP+ <=> (R)-3-Hydroxy-3-methyl-2-oxopentanoate + NADPH + H+ (R05068, EC 1.1.1.86). Catalysed by ketol-acid reductoisomerase: ilvC_1, ilvC_2.
9. (R)-2,3-Dihydroxy-3-methylpentanoate => (S)-3-Methyl-2-oxopentanoic acid. (R)-2,3-Dihydroxy-3-methylpentanoate <=> (S)-3-Methyl-2-oxopentanoic acid + H2O (R05070, EC 4.2.1.9). Catalysed by dihydroxy-acid dehydratase: ilvD1.
10. (S)-3-Methyl-2-oxopentanoic acid => L-Isoleucine. L-Isoleucine + 2-Oxoglutarate <=> (S)-3-Methyl-2-oxopentanoic acid + L-Glutamate (R02199, EC 2.6.1.42). Catalysed by branched-chain amino acid aminotransferase: MasN3_19000.

## Leucine biosynthesis, 2-oxoisovalerate => 2-oxoisocaproate (module M00432, complete in this genome)
1. 3-Methyl-2-oxobutanoic acid + Acetyl-CoA => alpha-Isopropylmalate. alpha-Isopropylmalate + CoA <=> Acetyl-CoA + 3-Methyl-2-oxobutanoic acid + H2O (R01213, EC 2.3.3.13). Catalysed by 2-isopropylmalate synthase: leuA_1 (MasN3_00140), leuA_2 (MasN3_36140).
2. alpha-Isopropylmalate <=> (2R,3S)-3-Isopropylmalate. alpha-Isopropylmalate <=> 2-Isopropylmaleate + H2O (R03968, EC 4.2.1.33). Catalysed by 3-isopropylmalate/(R)-2-methylmalate dehydratase large subunit: leuC (MasN3_38720); 3-isopropylmalate/(R)-2-methylmalate dehydratase small subunit: leuD (MasN3_38700). Then: (2R,3S)-3-Isopropylmalate <=> 2-Isopropylmaleate + H2O (R04001, EC 4.2.1.33). Catalysed by 3-isopropylmalate/(R)-2-methylmalate dehydratase large subunit: leuC; 3-isopropylmalate/(R)-2-methylmalate dehydratase small subunit: leuD.
3. (2R,3S)-3-Isopropylmalate => 4-Methyl-2-oxopentanoate. (2R,3S)-3-Isopropylmalate + NAD+ <=> (2S)-2-Isopropyl-3-oxosuccinate + NADH + H+ (R04426, EC 1.1.1.85). Catalysed by 3-isopropylmalate dehydrogenase: leuB (MasN3_38690). Then: 4-Methyl-2-oxopentanoate + CO2 <=> (2S)-2-Isopropyl-3-oxosuccinate (R01652). Non-enzymatic.

## Isoleucine biosynthesis, pyruvate => 2-oxobutanoate (module M00535, partly present)
1. Pyruvate => (R)-2-Methylmalate. Reaction R07399. No gene is listed for this step.
2. (R)-2-Methylmalate => 2-Methylmaleate. (R)-2-Methylmalate <=> 2-Methylmaleate + H2O (R03896, EC 4.2.1.35). Catalysed by 3-isopropylmalate/(R)-2-methylmalate dehydratase large subunit: leuC; 3-isopropylmalate/(R)-2-methylmalate dehydratase small subunit: leuD.
3. 2-Methylmaleate => D-erythro-3-Methylmalate. 2-Methylmaleate + H2O <=> D-erythro-3-Methylmalate (R03898, EC 4.2.1.35). Catalysed by 3-isopropylmalate/(R)-2-methylmalate dehydratase large subunit: leuC; 3-isopropylmalate/(R)-2-methylmalate dehydratase small subunit: leuD.
4. D-erythro-3-Methylmalate => 2-Oxobutanoate. 2-Oxobutanoate + CO2 + NADH + H+ <=> D-erythro-3-Methylmalate + NAD+ (R00994, EC 1.1.1.85). Catalysed by 3-isopropylmalate dehydrogenase: leuB.

## Further reactions
  L-Threonine => 2-Oxobutanoate. L-Threonine <=> 2-Oxobutanoate + Ammonia (R00996, EC 4.3.1.19). Catalysed by threonine dehydratase: ilvA (MasN3_07600).
  3-Methyl-2-oxobutanoic acid <=> L-Valine. L-Valine + Pyruvate <=> 3-Methyl-2-oxobutanoic acid + L-Alanine (R01215, EC 2.6.1.66). Catalysed by alanine-synthesizing transaminase: MasN3_38320.
  L-Leucine <=> 4-Methyl-2-oxopentanoate. L-Leucine + 2-Oxoglutarate <=> 4-Methyl-2-oxopentanoate + L-Glutamate (R01090, EC 2.6.1.42). Catalysed by branched-chain amino acid aminotransferase: MasN3_19000.

## Modules complete in this genome
  Valine/isoleucine biosynthesis, pyruvate => valine / 2-oxobutanoate => isoleucine (M00019)
  Isoleucine biosynthesis, threonine => 2-oxobutanoate => isoleucine (M00570)
  Leucine biosynthesis, 2-oxoisovalerate => 2-oxoisocaproate (M00432)
